AGORA2 Lactobacillus salivarius HO66 ATCC 11741: Reactions with no subsystem
Organism: Lactobacillus salivarius HO66 ATCC 11741
1 reaction.

1. biomass525
   0.0078094 acyl carrier protein + 0.092476 Peptidoglycan polymer (n subunits) + 0.50006 L-alanine + 0.0078094 S-Adenosyl-L-methionine + 0.28827 L-arginine + 0.23468 L-asparagine + 0.23468 L-aspartate + 40.1701 ATP + 0.0078094 calcium(2+) + 0.0078094 Chloride + 0.0078094 CoA + 0.0078094 Co2+ + 0.12988 CTP + 0.0078094 Cu2+ + 0.08898 L-cysteine + 0.011747 dATP + 0.011747 dCTP + 0.011747 dGTP + DNA replication + 0.011747 dTTP + 0.0078094 FAD + 0.0078094 Fe2+ + 0.0078094 Fe3+ + 0.25601 L-glutamine + 0.25601 L-glutamate + 0.5958 Glycine + 0.001806 glycerol teichoic acid (n=45), linked, unsubstituted + 0.001806 glycerol teichoic acid (n=45), linked, D-ala substituted + 0.001806 glycerol teichoic acid (n=45), linked, glucose substituted + 0.2091 GTP + 34.7965 H2O + 0.092623 L-histidine + 0.28255 L-isoleucine + 0.0078094 potassium + 0.43866 L-leucine + 0.33355 L-lysine + 0.14934 L-methionine + 0.0078094 magnesium + 0.0078094 Mn2+ + 0.0078094 NAD+ + 0.0078094 NADP+ + 0.18056 L-phenylalanine + 0.21543 L-proline + Protein biosynthesis + 0.0078094 Pyridoxal 5-phosphate + 0.0078094 Riboflavin + RNA transcription + 0.2097 L-serine + 0.0078094 sulfate + 0.001885 minor teichoic acid (acetylgalactosamine glucose phosphate, n=30) + 0.24665 L-threonine + 0.055157 L-tryptophan + 0.13425 L-tyrosine + 0.092476 Undecaprenyl diphosphate + 0.001806 UDP-D-glucuronate + 0.14027 UTP + 0.4116 L-valine + 0.0078094 Zinc → 0.092476 Peptidoglycan polymer (n-1 subunits) + 40 ADP + 0.0078094 apoprotein + Produced biomass + 40 H+ + 39.9922 phosphate + 0.6024 Diphosphate  (cytoplasm)